CDP-diacylglycerol biosynthesis in Bradyrhizobium rifense

Class: Phospholipid metabolism. Proteins placed by automatic annotation (unreviewed entries).

Sub-pathway: CDP-diacylglycerol from sn-glycerol 3-phosphate
Step 3 of 3: phosphatidate cytidylyltransferase (EC 2.7.7.41). Genes: FXB40_28795 (A0A5D3KAD9)
  a 1,2-diacyl-sn-glycero-3-phosphate + CTP + H(+) = a CDP-1,2-diacyl-sn-glycerol + diphosphate [RHEA:16229]
